EMBL GEMs Hyphomonas oceanitis SCH89: Aromatic Compounds Degradation, Toluene Pathway
Organism: Hyphomonas oceanitis SCH89
25 reactions and 10 genes.
The model file names no subsystems; reactions are grouped by the subsystem or pathway that their identifiers have in BiGG, VMH, KEGG or MetaCyc, so a group may be only a fragment of its pathway.

reaction | equation | compartment | EC | gene rule | PMID
CAT23DOX: Catechol 2 3 dioxygenase | O2 + Catechol → 2-Hydroxymuconate semialdehyde | cytosol | 1.13.11.2 | WP_035540713.1 | -
HMSD: 2 Hydroxymuconate semialdehyde | H2O + NAD+ + 2-Hydroxymuconate semialdehyde → 3 H+ + NADH + 2-Hydroxymuconate | cytosol | 1.2.1.85 | WP_035540717.1 | -
4OT: 4 oxalocrotonate tautomerase | 2-Hydroxymuconate ⇌ 4-oxalocrotonate | cytosol | 5.3.2.6 | WP_035540723.1 | -
4OD: 4 oxalocrotonate decarboxylase | H+ + 4-oxalocrotonate → CO2 + 2-Oxopent-4-enoate | cytosol | - | - | -
HMSH: 2 hydroxymuconic semi aldehyde | H2O + 2-Hydroxymuconate semialdehyde → Formate + 2 H+ + 2-Oxopent-4-enoate | cytosol | 3.7.1.9 | WP_034738360.1 | -
MXMO: Toluene monooxygenase  pWW0 | H+ + NADH + O2 + M-Xylene → H2O + NAD+ + 3-methylbenzyl alcohol | cytosol | 1.14.13.- | WP_035540732.1 and WP_035540765.1 | -
3MBZALDH: Benzyl alcohol dehydrogenase | NAD+ + 3-methylbenzyl alcohol → H+ + NADH + 3-Methylbenzaldehyde | cytosol | 1.1.1.90 | WP_035541264.1 | -
3MBZDH: Benzaldehyde dehydrogenase | H2O + NAD+ + 3-Methylbenzaldehyde → 2 H+ + NADH + M-toluate | cytosol | 1.2.1.28, 1.2.1.3, 1.2.1.7 | - | -
MTOLDOX: Benzoate 1 2 dioxygenase | H+ + NADH + O2 + M-toluate → NAD+ + 1,2-Dihydroxy-3-methylcyclohexa-3,5-dienecarboxylate | cytosol | 1.14.12.- | - | -
DH3MCHCDH: 1 2 dihydrodihydroxybenzoate dehydrogenase | NAD+ + 1,2-Dihydroxy-3-methylcyclohexa-3,5-dienecarboxylate → CO2 + NADH + 3-Methylcatechol | cytosol | 1.3.1.- | WP_035540743.1 | -
3MCAT23DOX: Catechol 2 3 dioxygenase  m xylene | O2 + 3-Methylcatechol → H+ + 2-Hydroxy-6-keto-2,4-heptadienoate | cytosol | 1.13.11.2 | WP_035540713.1 | -
HMSH3: 2 hydroxymuconic semi aldehyde  m xylene | H2O + 2-Hydroxy-6-keto-2,4-heptadienoate → Acetate + H+ + 2-Oxopent-4-enoate | cytosol | 3.7.1.- | WP_034738360.1 | -
PXMO: Toluene monooxygenase  pWW0 | H+ + NADH + O2 + P-methyltoluene → H2O + NAD+ + 4-methylbenzyl alcohol | cytosol | 1.14.13.- | WP_035540732.1 and WP_035540765.1 | -
4MBZALDH: Benzyl alcohol dehydrogenase | NAD+ + 4-methylbenzyl alcohol → H+ + NADH + P-methylbenzaldehyde | cytosol | 1.1.1.90 | WP_035541264.1 | -
4MBZDH: Benzaldehyde dehydrogenase | H2O + NAD+ + P-methylbenzaldehyde → 2 H+ + NADH + P-toluate | cytosol | 1.2.1.28, 1.2.1.3, 1.2.1.7 | - | -
PTOLDOX: Benzoate 1 2 dioxygenase | H+ + NADH + O2 + P-toluate → NAD+ + Cis-1,2-Dihydroxy-4-methylcyclohexa-3,5-diene-1-carboxylate | cytosol | 1.14.12.- | - | -
DH4MCHCDH: 1 2 dihydrodihydroxybenzoate dehydrogenase | NAD+ + Cis-1,2-Dihydroxy-4-methylcyclohexa-3,5-diene-1-carboxylate → CO2 + NADH + 4-Methylcatechol | cytosol | 1.3.1.67 | WP_035540743.1 | -
4MCAT23DOX: Catechol 2 3 dioxygenase | O2 + 4-Methylcatechol → H+ + 2-Hydroxy-5-methyl-cis,cis-muconic semialdehyde | cytosol | 1.13.11.2 | WP_035540713.1 | -
HMSD2: 2 Hydroxymuconate semialdehyde | H2O + NAD+ + 2-Hydroxy-5-methyl-cis,cis-muconic semialdehyde → 2 H+ + NADH + 2-Hydroxy-5-methyl-cis,cis-muconate | cytosol | 1.2.1.85 | WP_035540717.1 | -
4OT2: 4 oxalocrotonate tautomerase  pXylene | 2-Hydroxy-5-methyl-cis,cis-muconate ⇌ 2-oxo-5-methyl-cis-muconate | cytosol | 5.3.2.6 | WP_035540723.1 | -
4OD2: 4 oxalocrotonate decarboxylase p xylene | H+ + 2-oxo-5-methyl-cis-muconate → CO2 + 2-Hydroxy-cis-hex-2,4-dienoate | cytosol | 4.1.1.77 | - | -
OP4ENH2: 2 oxopent 4 enoate hydratase p xylene | H2O + 2-Hydroxy-cis-hex-2,4-dienoate → 4-Hydroxy-2-oxohexanoic acid | cytosol | 4.2.1.132 | WP_035540762.1 | -
HOPNTAL2: 4-hydroxy-2-oxopentanoate aldolase(p-xylene) | 4-Hydroxy-2-oxohexanoic acid → Propanal + Pyruvate | cytosol | 4.1.3.43 | WP_035540720.1 | -
HMSH2: 2 hydroxymuconic semi aldehyde  p xylene | H2O + 2-Hydroxy-5-methyl-cis,cis-muconic semialdehyde → Formate + H+ + 2-Hydroxy-cis-hex-2,4-dienoate | cytosol | 3.7.1.9 | WP_034738360.1 | -
XMO: Toluene monooxygenase  pWW0 | H+ + NADH + O2 + Toluene → H2O + NAD+ + Benzyl alcohol | cytosol | 1.14.13, 1.14.13. | WP_035540732.1 and WP_035540765.1 | -